One subsystem of EMBL GEMs Truepera radiovictrix DSM 17093, a genome-scale metabolic model of Truepera radiovictrix DSM 17093: 5 reactions and 8 genes.
The model file names no subsystems; reactions are grouped by the subsystem or pathway that their identifiers have in BiGG, VMH, KEGG or MetaCyc, so a group may be only a fragment of its pathway.

reaction | equation | compartment | EC | gene rule | PMID
Deoxycytidine kinase | ATP + Deoxycytidine → ADP + DCMP + H+ | cytosol | 2.7.1.145, 2.7.1.213, 2.7.1.74 | WP_013179287.1 | -
Deoxyinosine kinase | ATP + Deoxyinosine → ADP + DIMP | cytosol | - | WP_013179286.1 | -
Phosphoribosylformylglycinamidine synthase | ATP + N2-Formyl-N1-(5-phospho-D-ribosyl)glycinamide + L-Glutamine + H2O → ADP + 2-(Formamido)-N1-(5-phospho-D-ribosyl)acetamidine + L-Glutamate + 2 H+ + Phosphate | cytosol | 6.3.5.3 | WP_013178041.1 and WP_013178042.1 and WP_013178920.1 | -
Phosphoribosylaminoimidazole synthetase | ATP + 2-(Formamido)-N1-(5-phospho-D-ribosyl)acetamidine → ADP + 5-amino-1-(5-phospho-D-ribosyl)imidazole + H+ + Phosphate | cytosol | 6.3.3.1 | WP_013178075.1 | -
Uricase | 2 H2O + O2 + Urate → Allantoin + CO2 + Hydrogen peroxide | cytosol | 1.7.3.3 | WP_013177992.1 or WP_013177993.1 | -

Subsystem: Nucleotides and nucleic acids